Pathway: Cationic antimicrobial peptide (CAMP) resistance - Candidatus Marifrigoribacter sp. Uisw_064
KEGG pathway maui01503
Organism: Candidatus Marifrigoribacter sp. Uisw_064 (Prokaryotes > Bacteria > Bacteroidota > Marifrigoribacter)
Derived from the reference map by orthology, which does not show that the pathway is active here.
Only part of this genome's gene assignments is listed here.
Class: Human Diseases > Drug resistance: antimicrobial

Cationic antimicrobial peptides (CAMPs) play an important role in host defense against microbial infection and are key components of the innate immune response. These are found among all classes of life ranging from prokaryotes to humans. In addition to the natural peptides, thousands of synthetic variants have been produced. CAMPs weaken the integrity of the bacterial inner and outer membranes and subsequently kill bacterial cells. On the other hand, bacteria have developed a number of mechanisms against CAMPs. These resistance mechanisms include decreased affinity to CAMPs by substitution of anionic cell surface constituents with cationic molecules; biosynthesis and crosslinking of cell envelope components; external trapping mechanisms that bind or neutralize the CAMPs by direct secretion of proteins, or the release of CAMPs binding molecules from the host cell surface; membrane efflux pumps; and production of peptidases.

[Interactions and regulation (reference wiring, genes placed by orthology)]
lpxA activates KDO2-lipid A.

[Genes]
lpxA (ABXT64_11985): UDP-N-acetylglucosamine acyltransferase [K00677; EC 2.3.1.129]
